L-serine biosynthesis in Micromonospora coriariae

Class: Amino-acid biosynthesis. Proteins placed by automatic annotation (unreviewed entries).

Sub-pathway: L-serine from 3-phospho-D-glycerate
Step 1 of 3: phosphoglycerate dehydrogenase (EC 1.1.1.95); 2-oxoglutarate reductase (EC 1.1.1.399). Genes: GA0070607_1301 (A0A1C4UY93)
  (2R)-3-phosphoglycerate + NAD(+) = 3-phosphooxypyruvate + NADH + H(+) [RHEA:12641]
  (R)-2-hydroxyglutarate + NAD(+) = 2-oxoglutarate + NADH + H(+) [RHEA:49612]
Step 2 of 3: phosphoserine transaminase (EC 2.6.1.52). Genes: GA0070607_2069 (A0A1C4VG22)
  O-phospho-L-serine + 2-oxoglutarate = 3-phosphooxypyruvate + L-glutamate [RHEA:14329]
  4-(phosphooxy)-L-threonine + 2-oxoglutarate = (R)-3-hydroxy-2-oxo-4-phosphooxybutanoate + L-glutamate [RHEA:16573]
